Pentose phosphate pathway in unclassified Clostridiales 2 (metagenomic species pangenome msp_1004)
Subsystem of Gut microbiome atlas model msp_1004, a genome-scale metabolic model of unclassified Clostridiales 2 (metagenomic species pangenome msp_1004). It holds 8 reactions.
The model file names no subsystems; reactions are grouped by the subsystem or pathway that their identifiers have in BiGG, VMH, KEGG or MetaCyc, so a group may be only a fragment of its pathway.

1. D-Ribose 1,5-phosphomutase, EC 5.4.2.2, 5.4.2.7
   Ribose 1-phosphate <-> ribose-5-phosphate  (cytosol)

2. ATP:D-ribose-5-phosphate pyrophosphotransferase, EC 2.7.6.1
   ATP + ribose-5-phosphate -> AMP + PRPP  (cytosol)

3. D-Ribose-5-phosphate ketol-isomerase, EC 5.3.1.6
   ribose-5-phosphate <-> D-Ribulose5-phosphate  (cytosol)

4. D-Ribulose-5-phosphate 3-epimerase, EC 5.1.3.1
   D-Ribulose5-phosphate <-> D-Xylulose5-phosphate  (cytosol)

5. 6-Phospho-D-glucono-1,5-lactone lactonohydrolase, EC 3.1.1.31
   H2O + 6-phospho-D-glucono-1-5-lactone -> H+ + 6-Phospho-D-gluconate  (cytosol)

6. 2-Deoxy-D-ribose 1-phosphate 1,5-phosphomutase, EC 5.4.2.7
   deoxyribose-1-phosphate <-> deoxyribose-5-phosphate  (cytosol)

7. 2-Deoxy-D-ribose-5-phosphate acetaldehyde-lyase, EC 4.1.2.4
   deoxyribose-5-phosphate <-> Acetaldehyde + Glyceraldehyde3-phosphate  (cytosol)

8. Sedoheptulose-7-phosphate:D-glyceraldehyde-3-phosphate, EC 2.2.1.1
   Glyceraldehyde3-phosphate + Sedoheptulose7-phosphate -> ribose-5-phosphate + D-Xylulose5-phosphate  (cytosol)